Dioxin degradation - Paenibacillus baekrokdamisoli
KEGG pathway pbk00621
Organism: Paenibacillus baekrokdamisoli (Prokaryotes > Bacteria > Bacilli > Paenibacillus)
Genes are placed on KEGG's reference pathway by orthology. The organism may not use every step.
Class: Metabolism > Xenobiotics biodegradation and metabolism

Dioxins and dioxin-like compounds, including PCDDs, PCDFs and PCBs, are persistent organic pollutants (POPs) that are resistant to environmental degradation. However, POPs can be degraded by certain microorganisms with acquisition of a novel set of enzymes, such as biphenyl degradation by Paraburkholderia xenovorans LB400 involving four novel enzymes encoded in operon-like structures. DDT, another POP, and carbazol are also known to be degraded in similar pathways.

Reactions
* 4-Hydroxy-2-oxopentanoate => Pyruvate + Acetaldehyde. Acetaldehyde + Pyruvate <=> 4-Hydroxy-2-oxopentanoate (R00750, EC 4.1.3.39). Catalysed by 4-hydroxy 2-oxovalerate aldolase: Back11_62410.
* 2-Hydroxymuconate <=> gamma-Oxalocrotonate (R03966, EC 5.3.2.6). Catalysed by 4-oxalocrotonate tautomerase: Back11_55840.

Compounds on the reference map, across all species
Pyruvate; Acetyl-CoA; Acetaldehyde; Catechol; Anthranilate; Benzoate; 2-Hydroxy-2,4-pentadienoate; Salicylate; 2-Hydroxy-6-oxo-6-phenylhexa-2,4-dienoate; 4-Chlorobenzoate; 2-Hydroxymuconate; Biphenyl-2,3-diol; 4-Chlorophenylacetate; gamma-Oxalocrotonate; 2,2',3-Trihydroxybiphenyl; 4-Hydroxy-2-oxopentanoate; 1,1-Dichloro-2,2-bis(4-chlorophenyl)ethylene; DDT; 4-Chlorobiphenyl; cis-2,3-Dihydro-2,3-dihydroxy-4'-chlorobiphenyl; 2,3-Dihydroxy-4'-chlorobiphenyl; 2-Hydroxy-6-oxo-6-(4'-chlorophenyl)-hexa-2,4-dienoate; Biphenyl; cis-2,3-Dihydro-2,3-dihydroxybiphenyl; 1,1-Dichloro-2-(dihydroxy-4'-chlorophenyl)-2-(4'-chlorophenyl)ethylene; 6-Oxo-2-hydroxy-7-(4'-chlorophenyl)-3,8,8-trichloroocta-2E,4E,7E-trienoate; 2-(4'-Chlorophenyl)-3,3-dichloropropenoate; 2,3,7,8-Tetrachlorodibenzodioxin; Dibenzofuran; 2-Hydroxy-6-oxo-6-(2-hydroxyphenyl)-hexa-2,4-dienoate; Dibenzo-p-dioxin; 2,2',3-Trihydroxydiphenylether; 2-Hydroxy-6-oxo-6-(2-hydroxyphenoxy)-hexa-2,4-dienoate; Carbazole; 2'-Aminobiphenyl-2,3-diol; 2-Hydroxy-6-oxo-(2'-aminophenyl)-hexa-2,4-dienoate; 3,4,3',4'-Tetrachlorobiphenyl; 2-Hydroxy-3-chloropenta-2,4-dienoate; 3,3',4,4',5-Pentachlorobiphenyl; 1,2,3,7,8-Pentachlorodibenzodioxin; 1,2,3,4,7,8-Hexachlorodibenzodioxin; 1,2,3,6,7,8-Hexachlorodibenzodioxin; 1,2,3,7,8,9-Hexachlorodibenzodioxin; 1,2,3,4,6,7,8-Heptachlorodibenzodioxin; 2,3,7,8-Tetrachlorodibenzofuran; 1,2,3,7,8-Pentachlorodibenzofuran; 2,3,4,7,8-Pentachlorodibenzofuran; 1,2,3,4,7,8-Hexachlorodibenzofuran; 1,2,3,7,8,9-Hexachlorodibenzofuran; 1,2,3,6,7,8-Hexachlorodibenzofuran; 2,3,4,6,7,8-Hexachlorodibenzofuran; 1,2,3,4,6,7,8-Heptachlorodibenzofuran; 1,2,3,4,7,8,9-Heptachlorodibenzofuran; 1,2,3,4,6,7,8,9-Octachlorodibenzofuran; 3,4,4',5-Tetrachlorobiphenyl; 3,4,5,3',4',5'-Hexachlorobiphenyl; 2,3,4,3',4'-Pentachlorobiphenyl; 2,3,4,4',5-Pentachlorobiphenyl; 2,3',4,4',5-Pentachlorobiphenyl; 2,3',4,4',5'-Pentachlorobiphenyl; 2,3,3',4,4',5-Hexachlorobiphenyl; 2,3,3',4,4',5'-Hexachlorobiphenyl; 2,3',4,4',5,5'-Hexachlorobiphenyl; 2,3,3',4,4',5,5'-Heptachlorobiphenyl; 1,2,3,4,6,7,8,9-Octachlorodibenzo-p-dioxin; cis-3-[2,2-Dichloro-1-(4-chlorophenyl)vinyl]-6-chlorocyclohexa-3,5-diene-1,2-diol

Related pathways
* Citrate cycle (TCA cycle); Tyrosine metabolism; Benzoate degradation; Fluorobenzoate degradation; Pyruvate metabolism; Aminobenzoate degradation
